Pathway: beta-Lactam resistance - Candidatus Borrelia mahuryensis
KEGG pathway borr01501
Organism: Candidatus Borrelia mahuryensis (Prokaryotes > Bacteria > Spirochaetota > Borrelia)
The steps and any description are KEGG's general ones. This genome's genes are matched to them by orthology.
Only part of this genome's gene assignments is listed here.
Class: Human Diseases > Drug resistance: antimicrobial

Interactions and regulation (reference wiring, genes placed by orthology)
  Key: -> activation, -| inhibition, => induced expression, =| repressed expression, --- binding, -+- dissociation, ..> indirect effect, -/- lost interaction, ... state change.
  beta-Lactam antibiotics -| F0310_03630 [mrcA]; mrdA; F0310_00645 [ftsI]

Genes
  F0310_00645: penicillin-binding protein [K03587; EC 3.4.16.4]
  F0310_03630: PBP1A family penicillin-binding protein [K05366; EC 2.4.99.28, 3.4.16.4]
  mrdA (F0310_03560): penicillin-binding protein 2 [K05515; EC 3.4.16.4]
